# Protein biosynthesis > organelle machinery > plastidial ribosome > small ribosomal subunit proteome > component psRPS1

Organism: Magnolia biondii
Source: MapMan bin assignment (PLAZA 5.0)

Genes assigned to this bin (1):
- MBI19_g32690_MAGBIO

Identifier: 17.7.2.2.1
Parent bin: Protein biosynthesis > organelle machinery > plastidial ribosome > small ribosomal subunit proteome
